Solute transport > primary active transport > P-type ATPase superfamily > P5 family > P5-type cation-transporting ATPase (MIA)
Schrenkiella parvula, MapMan bin assignment (PLAZA 5.0)

Identifier: 24.1.2.5.1
Parent bin: Solute transport > primary active transport > P-type ATPase superfamily > P5 family

Genes assigned to this bin (1):
- Sp2g23580
